A KEGG organism pathway
Organism: Clavibacter nebraskensis (Prokaryotes > Bacteria > Actinomycetota > Clavibacter)
Genes are placed on KEGG's reference pathway by orthology. The organism may not use every step.

## Reactions
- Chorismate <=> Isochorismate (R01717, EC 5.4.4.2). Catalysed by menaquinone-specific isochorismate synthase: menF (CMN_02770).
- Isochorismate => Salicylate. Isochorismate <=> Salicylate + Pyruvate (R06602, EC 4.2.99.21). Catalysed by salicylate synthetase: CMN_00305.

## Other genes on the map
- npsB (CMN_00301): non-ribosomal peptide synthetase [K12240; EC 6.2.1.69]
- CMN_00299: pyochelin biosynthesis protein PchG [K12241]

The pathway described above: Biosynthesis of siderophore group nonribosomal peptides - Clavibacter nebraskensis
KEGG pathway cmc01053
Class: Metabolism > Metabolism of terpenoids and polyketides
